Pathway: Lysine degradation - Allobosea sp. Tri-49
KEGG pathway boi00310
Organism: Allobosea sp. Tri-49 (Prokaryotes > Bacteria > Alphaproteobacteria > Allobosea)
Derived from the reference map by orthology, which does not show that the pathway is active here.
Class: Metabolism > Amino acid metabolism

[Lysine degradation, bacteria, L-lysine => glutarate => succinate/acetyl-CoA (module M00957, partly present)]
Step 1: L-Lysine => 5-Aminopentanamide. Reaction R00449. No gene is listed for this step.
Step 2: 5-Aminopentanamide => 5-Aminopentanoate. Reaction R02273. No gene is listed for this step.
Step 3: 5-Aminopentanoate <=> 5-Oxopentanoate. 5-Aminopentanoate + 2-Oxoglutarate <=> 5-Oxopentanoate + L-Glutamate (R02274, EC 2.6.1.48). Catalysed by 4-aminobutyrate aminotransferase / (S)-3-amino-2-methylpropionate transaminase / 5-aminovalerate transaminase: BLM15_26480.
Step 4: 5-Oxopentanoate <=> Glutarate. 5-Oxopentanoate + NAD+ + H2O <=> Glutarate + NADH + H+ (R02401, EC 1.2.1.20). Catalysed by succinate-semialdehyde dehydrogenase / glutarate-semialdehyde dehydrogenase: BLM15_02815, gabD (BLM15_11305), gabD (BLM15_17015), BLM15_17745, BLM15_24270.
Step 5: Glutarate + 2-Oxoglutarate => (S)-2-Hydroxyglutarate + Succinate. Reaction R12216. No gene is listed for this step.
Step 6: (S)-2-Hydroxyglutarate => 2-Oxoglutarate. Reaction R12217. No gene is listed for this step.
Step 7: From the product of step 4: Glutarate => Glutaryl-CoA. Glutarate + Succinyl-CoA <=> Glutaryl-CoA + Succinate (R13035, EC 2.8.3.-). Catalysed by glutaryl-CoA transferase: BLM15_10890, BLM15_15870.
Step 8: Glutaryl-CoA => Crotonoyl-CoA. Glutaryl-CoA + Electron-transferring flavoprotein <=> Crotonoyl-CoA + Reduced electron-transferring flavoprotein + CO2 (R02488, EC 1.3.8.6). Catalysed by glutaryl-CoA dehydrogenase: BLM15_15865.
Step 9: Crotonoyl-CoA => (S)-3-Hydroxybutanoyl-CoA. (S)-3-Hydroxybutanoyl-CoA <=> Crotonoyl-CoA + H2O (R03026, EC 4.2.1.17). Catalysed by enoyl-CoA hydratase: BLM15_20820; 3-hydroxyacyl-CoA dehydrogenase / enoyl-CoA hydratase / 3-hydroxybutyryl-CoA epimerase: BLM15_15155.
Step 10: (S)-3-Hydroxybutanoyl-CoA <=> Acetoacetyl-CoA. (S)-3-Hydroxybutanoyl-CoA + NAD+ <=> Acetoacetyl-CoA + NADH + H+ (R01975, EC 1.1.1.35). Catalysed by 3-hydroxyacyl-CoA dehydrogenase / enoyl-CoA hydratase / 3-hydroxybutyryl-CoA epimerase: BLM15_15155.
Step 11: Acetoacetyl-CoA => Acetyl-CoA. 2 Acetyl-CoA <=> CoA + Acetoacetyl-CoA (R00238, EC 2.3.1.9). Catalysed by acetyl-CoA C-acetyltransferase: BLM15_09370, BLM15_09480, BLM15_15160, BLM15_17815, BLM15_23465, BLM15_27780.

[Further reactions]
* L-Lysine <=> D-Lysine (R00460, EC 5.1.1.10). Catalysed by amino-acid racemase: BLM15_01800.
* D-Lysine <=> 6-Amino-2-oxohexanoate (R13034). Catalysed by D-lysine oxidase: BLM15_03075, BLM15_05065.
* Delta1-Piperideine-2-carboxylate => L-Pipecolate. L-Pipecolate + NADP+ <=> Delta1-Piperideine-2-carboxylate + NADPH + H+ (R02203, EC 1.5.1.21). Catalysed by delta1-piperideine-2-carboxylate reductase: BLM15_24180.
* L-2-Aminoadipate 6-semialdehyde <=> L-2-Aminoadipate (R13037). Catalysed by L-aminoadipate-semialdehyde dehydrogenase: BLM15_15860.
* [Dihydrolipoyllysine-residue succinyltransferase] S-glutaryldihydrolipoyllysine => Glutaryl-CoA. Glutaryl-CoA + Enzyme N6-(dihydrolipoyl)lysine <=> CoA + [Dihydrolipoyllysine-residue succinyltransferase] S-glutaryldihydrolipoyllysine (R02571, EC 2.3.1.61). Catalysed by 2-oxoglutarate dehydrogenase E2 component (dihydrolipoamide succinyltransferase): BLM15_26795.
* Enzyme N6-(dihydrolipoyl)lysine => Enzyme N6-(lipoyl)lysine. Enzyme N6-(dihydrolipoyl)lysine + NAD+ <=> Enzyme N6-(lipoyl)lysine + NADH + H+ (R07618, EC 1.8.1.4). Catalysed by dihydrolipoyl dehydrogenase: BLM15_06505, BLM15_22910, BLM15_26810.
* L-Lysine <=> (3S)-3,6-Diaminohexanoate (R00461, EC 5.4.3.2). Catalysed by lysine 2,3-aminomutase: BLM15_16295.
* D-Lysine <=> 6-Amino-2-oxohexanoate. D-Lysine + 2-Oxo acid <=> 6-Amino-2-oxohexanoate + D-Amino acid (R02851, EC 2.6.1.21). Catalysed by D-alanine transaminase: BLM15_12745.
* L-Hydroxylysine => 5-Phosphooxy-L-lysine. GTP + L-Hydroxylysine <=> GDP + 5-Phosphooxy-L-lysine (R03378, EC 2.7.1.81). Catalysed by hydroxylysine kinase: BLM15_17660.
* 4-Trimethylammoniobutanal => 4-Trimethylammoniobutanoate. 4-Trimethylammoniobutanal + NAD+ + H2O <=> 4-Trimethylammoniobutanoate + NADH + H+ (R03283, EC 1.2.1.3). Catalysed by aldehyde dehydrogenase (NAD+): BLM15_09405, BLM15_11325, BLM15_13615, BLM15_16950.
